Sulfur metabolism in Lates calcarifer

Class: Energy metabolism. Proteins placed by automatic annotation (unreviewed entries).

Member: sulfite oxidase (EC 1.8.3.1). Genes: SUOX (A0A4W6F3D2)
  sulfite + O2 + H2O = sulfate + H2O2 [RHEA:24600]
